One subsystem of EMBL GEMs Sinomonas humi MUSC 117, a genome-scale metabolic model of Sinomonas humi MUSC 117: 7 reactions and 1 gene.
The model file names no subsystems; reactions are grouped by the subsystem or pathway that their identifiers have in BiGG, VMH, KEGG or MetaCyc, so a group may be only a fragment of its pathway.

reaction | equation | compartment | EC | gene rule | PMID
Ketogluconate transport via diffusion  extracellular to periplasm | 2-Dehydro-D-gluconate [extracellular space] <=> 2-Dehydro-D-gluconate [periplasm] | several | - | - | -
4-hydroxybenzaldehyde transport via diffusion (extracellular to periplasm) | 4-Hydroxybenzaldehyde [extracellular space] <=> 4-Hydroxybenzaldehyde [periplasm] | several | - | - | -
Benzaldehyde transport via diffusion (Extra-organism to periplasm) | Benzaldehyde [periplasm] <=> Benzaldehyde [extracellular space] | several | - | - | -
Benzoate transport via diffusion (extracellular to periplasm) | Benzoate [extracellular space] <=> Benzoate [periplasm] | several | - | - | -
Fe-enterobactin transport via ton system (extracellular) | Fe-enterobactin [extracellular space] + H+ [periplasm] => H+ [cytosol] + Fe-enterobactin [periplasm] | several | - | - | -
4-hydroxyphenylacetate transport via diffusion (extracellular to periplasm) | 4-Hydroxyphenylacetate [extracellular space] <=> 4-Hydroxyphenylacetate [periplasm] | several | - | WP_043126783.1 | -
Protoheme transport irreversible out via diffusion (periplasm to extracellular) | Protoheme [periplasm] => Protoheme [extracellular space] | several | - | - | -

Subsystem: Transport, Outer Membrane